Organism: Prunus persica
Source: PlantRegMap
Method: promoter motif matches that lie in conserved elements or pass the FunTFBS conservation filter

Targets with a functional binding site (FunTFBS) (3):
Prupe.7G190900, Prupe.1G239000, Prupe.1G092600

Targets with a motif in a conserved element (16):
Prupe.1G114800, Prupe.1G123800, Prupe.1G406900, Prupe.1G510900, Prupe.2G112100, Prupe.2G183700, Prupe.2G317100, Prupe.3G068700, Prupe.4G023900, Prupe.5G101400, Prupe.6G070600, Prupe.6G262800, Prupe.7G029000, Prupe.8G005700, Prupe.8G112600, Prupe.8G192100

Regulon: Prupe.2G050100 targets
